Peptidoglycan recycling in Caballeronia glebae

Class: Cell wall biogenesis. Proteins placed by automatic annotation (unreviewed entries).

Member: anhydro-N-acetylmuramic acid kinase (EC 2.7.1.170). Genes: anmK (AWB82_00395, A0A157ZAF0)
  1,6-anhydro-N-acetyl-beta-muramate + ATP + H2O = N-acetyl-D-muramate 6-phosphate + ADP + H(+) [RHEA:24952]
Member: UDP-N-acetylmuramate L-alanyl-gamma-D-glutamyl-meso-2,6-diaminoheptanedioate ligase (EC 6.3.2.45). Genes: mpl (AWB82_02391, A0A158AI15)
  UDP-N-acetyl-alpha-D-muramate + L-alanyl-gamma-D-glutamyl-meso-2,6-diaminopimelate + ATP = UDP-N-acetyl-alpha-D-muramoyl-L-alanyl-gamma-D-glutamyl-meso-2,6-diaminopimelate + ADP + phosphate + H(+) [RHEA:29563]
Other members. Genes: nagZ (AWB82_01218, A0A157ZTB1)
